Lipoprotein biosynthesis (signal peptide cleavage) in Bremerella cremea

Class: Protein modification. Proteins placed by automatic annotation (unreviewed entries).

Other members. Genes: lspA (DTL42_11900, A0A368KQT4)
